Organism: Zea mays
Source: MapMan bin assignment (PLAZA 5.0)

Genes assigned to this bin (4):
LOC100193631, LOC100273395, LOC100285150, LOC103647882

MapMan bin: Vesicle trafficking > post-Golgi trafficking > target membrane fusion > membrane fusion complexes > Qb-type SNARE components > NPSN-group component
Identifier: 22.3.5.1.2.4
Parent bin: Vesicle trafficking > post-Golgi trafficking > target membrane fusion > membrane fusion complexes > Qb-type SNARE components
